Organism: Martinezella paranaensis. Proteins placed by automatic annotation (unreviewed entries).

Sub-pathway: pyridoxal 5'-phosphate from pyridoxine 5'-phosphate
Step 1 of 1: pyridoxal 5'-phosphate synthase (EC 1.4.3.5). Genes: pdxH (GGD50_000275, A0A7W9CYZ9)
  pyridoxine 5'-phosphate + O2 = pyridoxal 5'-phosphate + H2O2 [RHEA:15149]
  pyridoxamine 5'-phosphate + O2 + H2O = pyridoxal 5'-phosphate + H2O2 + NH4(+) [RHEA:15817]

Pathway: pyridoxal 5'-phosphate salvage (cofactor metabolism) in Martinezella paranaensis.
